# Fructose and mannose metabolism - Thiorhodovibrio winogradskyi
KEGG pathway twg00051
Organism: Thiorhodovibrio winogradskyi (Prokaryotes > Bacteria > other Gammaproteobacteria > Thiorhodovibrio)
Projected from a reference pathway through KEGG orthologs, so not all of it need apply to this organism.
Class: Metabolism > Carbohydrate metabolism

GDP-Man biosynthesis, Fru-6P => GDP-Man (module M01000, complete in this genome):
Step 1: D-Fructose 6-phosphate <=> D-Mannose 6-phosphate. D-Mannose 6-phosphate <=> D-Fructose 6-phosphate (R00772, EC 5.3.1.8). Catalysed by mannose-1-phosphate guanylyltransferase / mannose-6-phosphate isomerase: algA (Thiowin_02993).
Step 2: D-Mannose 6-phosphate <=> D-Mannose 1-phosphate (R01818, EC 5.4.2.8). Catalysed by phosphomannomutase: glmM_2 (Thiowin_03914); phosphomannomutase / phosphoglucomutase: algC (Thiowin_01166).
Step 3: D-Mannose 1-phosphate => GDP-mannose. GTP + D-Mannose 1-phosphate <=> Diphosphate + GDP-mannose (R00885, EC 2.7.7.13). Catalysed by mannose-1-phosphate guanylyltransferase / mannose-6-phosphate isomerase: algA.

GDP-L-Fuc biosynthesis, GDP-Man => GDP-L-Fuc (module M01016, complete in this genome):
Step 1: GDP-mannose => GDP-4-dehydro-6-deoxy-D-mannose. GDP-mannose <=> GDP-4-dehydro-6-deoxy-D-mannose + H2O (R00888, EC 4.2.1.47). Catalysed by GDPmannose 4,6-dehydratase: gmd_1 (Thiowin_00156), gmd_5 (Thiowin_00223), gmd_6 (Thiowin_00497), gmd_7 (Thiowin_03941), gmd_8 (Thiowin_05066).
Step 2: GDP-4-dehydro-6-deoxy-D-mannose => GDP-L-fucose. GDP-L-fucose + NADP+ <=> GDP-4-dehydro-6-deoxy-D-mannose + NADPH + H+ (R05692, EC 1.1.1.271). Catalysed by GDP-L-fucose synthase: fcl_1 (Thiowin_00153), fcl_4 (Thiowin_04574), fcl_5 (Thiowin_05031).

Further reactions:
  D-Fructose => D-Fructose 6-phosphate. ATP + D-Fructose <=> ADP + D-Fructose 6-phosphate (R00760, EC 2.7.1.4). Catalysed by fructokinase: kdgK (Thiowin_05094).
  D-Fructose 6-phosphate => D-Fructose 1,6-bisphosphate. ATP + D-Fructose 6-phosphate <=> ADP + D-Fructose 1,6-bisphosphate (R00756, EC 2.7.1.11). Catalysed by ATP-dependent phosphofructokinase / diphosphate-dependent phosphofructokinase: pfp (Thiowin_00343).
  D-Fructose 1,6-bisphosphate => D-Fructose 6-phosphate. D-Fructose 1,6-bisphosphate + H2O <=> D-Fructose 6-phosphate + Orthophosphate (R00762, EC 3.1.3.11). Catalysed by fructose-1,6-bisphosphatase I: fbp (Thiowin_04261).
  D-Fructose 6-phosphate <=> D-Fructose 1,6-bisphosphate. Diphosphate + D-Fructose 6-phosphate <=> Orthophosphate + D-Fructose 1,6-bisphosphate (R00764, EC 2.7.1.90). Catalysed by ATP-dependent phosphofructokinase / diphosphate-dependent phosphofructokinase: pfp.
  D-Fructose 1,6-bisphosphate <=> D-Glyceraldehyde 3-phosphate. D-Fructose 1,6-bisphosphate <=> Glycerone phosphate + D-Glyceraldehyde 3-phosphate (R01068, EC 4.1.2.13). Catalysed by fructose-bisphosphate aldolase, class II: fbaA (Thiowin_04044).
  D-Glyceraldehyde 3-phosphate <=> Glycerone phosphate (R01015, EC 5.3.1.1). Catalysed by triosephosphate isomerase (TIM): tpiA (Thiowin_01864).
  D-Fructose 1-phosphate <=> Glycerone phosphate + D-Glyceraldehyde (R02568, EC 4.1.2.13). Catalysed by fructose-bisphosphate aldolase, class II: fbaA.
  D-Mannose => D-Mannose 6-phosphate. Protein N(pi)-phospho-L-histidine + D-Mannose <=> Protein histidine + D-Mannose 6-phosphate (R02630, EC 2.7.1.191). Catalysed by mannose PTS system EIIA component: manX (Thiowin_00319).

Modules complete in this genome:
  GDP-L-Fuc biosynthesis, GDP-Man => GDP-L-Fuc (M01016)
  GDP-Man biosynthesis, Fru-6P => GDP-Man (M01000)
